Organism: Enhydrobacter bin 2004, genome GCF_030246845.1 (Alphaproteobacteria); 7 of 16 orthologous groups of one pathway present.

- RpoA, DNA-directed RNA polymerase, alpha subunit/40 kD subunit (COG0202): OJF58_RS03040 (WP_300781596.1, 338 aa)
- RpoB, DNA-directed RNA polymerase, beta subunit/140 kD subunit (COG0085): OJF58_RS03205 (WP_300781626.1, 1389 aa)
- RpoC, DNA-directed RNA polymerase, beta' subunit/160 kD subunit (COG0086): OJF58_RS03200 (WP_300781625.1, 1391 aa)
- RpoD, DNA-directed RNA polymerase, sigma subunit (sigma70/sigma32) (COG0568): OJF58_RS18365 (WP_300779162.1, 673 aa), OJF58_RS21970 (WP_300779904.1, 310 aa)
- RpoE, DNA-directed RNA polymerase specialized sigma subunit, sigma24 family (COG1595): OJF58_RS07785 (WP_300783275.1, 312 aa), OJF58_RS08460 (WP_300783486.1, 182 aa), OJF58_RS09655 (WP_300783828.1, 174 aa), OJF58_RS14650 (WP_300778434.1, 168 aa), OJF58_RS18505 (WP_300779192.1, 196 aa), OJF58_RS19225 (WP_300779370.1, 100 aa), OJF58_RS20270 (WP_300779555.1, 181 aa), OJF58_RS20725 (WP_300779642.1, 201 aa), OJF58_RS20730 (WP_300779643.1, 149 aa), OJF58_RS20740 (WP_300779645.1, 256 aa)
- RpoN, DNA-directed RNA polymerase specialized sigma subunit, sigma54 homolog (COG1508): OJF58_RS08920 (WP_300783631.1, 512 aa)
- RpoZ, DNA-directed RNA polymerase, subunit K/omega (COG1758): OJF58_RS21265 (WP_300779761.1, 120 aa)
Not found in this genome: RpoE (COG3343), RpoEps (COG5503), RpoF (COG1460), FliA (COG1191), RPB5 (COG2012), RPB7 (COG1095), RPB9 (COG1594), RPB11 (COG1761), RPC10 (COG1996)

Pathway or system: RNA polymerase.
